A KEGG organism pathway
Organism: Pectobacterium odoriferum (Prokaryotes > Bacteria > Enterobacteria > Pectobacterium)
Derived from the reference map by orthology, which does not show that the pathway is active here.

Reaction sequence 1
Step 1: Acetyl-[acyl-carrier protein] + Malonyl-[acyl-carrier protein] => Acetoacetyl-[acp]. Acetyl-[acyl-carrier protein] + Malonyl-[acyl-carrier protein] <=> Acetoacetyl-[acp] + CO2 + Acyl-carrier protein (R04355, EC 2.3.1.179, 2.3.1.41). Catalysed by 3-oxoacyl-[acyl-carrier-protein] synthase I: BCS7_14320; 3-oxoacyl-[acyl-carrier-protein] synthase II: BCS7_12540.
Step 2: Acetoacetyl-[acp] <=> (3R)-3-Hydroxybutanoyl-[acyl-carrier protein]. (3R)-3-Hydroxybutanoyl-[acyl-carrier protein] + NADP+ <=> Acetoacetyl-[acp] + NADPH + H+ (R04533, EC 1.1.1.100). Catalysed by 3-oxoacyl-[acyl-carrier protein] reductase: fabG (BCS7_12550).
Step 3: (3R)-3-Hydroxybutanoyl-[acyl-carrier protein] <=> But-2-enoyl-[acyl-carrier protein]. (3R)-3-Hydroxybutanoyl-[acyl-carrier protein] <=> But-2-enoyl-[acyl-carrier protein] + H2O (R04428, EC 4.2.1.59). Catalysed by 3-hydroxyacyl-[acyl-carrier protein] dehydratase / trans-2-decenoyl-[acyl-carrier protein] isomerase: BCS7_12790; 3-hydroxyacyl-[acyl-carrier-protein] dehydratase: BCS7_05055.
Step 4: But-2-enoyl-[acyl-carrier protein] <=> Butyryl-[acp]. Butyryl-[acp] + NAD+ <=> But-2-enoyl-[acyl-carrier protein] + NADH + H+ (R04429, EC 1.3.1.9). Catalysed by enoyl-[acyl-carrier protein] reductase I: BCS7_11815. Alternatively: Butyryl-[acp] + NADP+ <=> But-2-enoyl-[acyl-carrier protein] + NADPH + H+ (R04430, EC 1.3.1.10). Catalysed by enoyl-[acyl-carrier protein] reductase I: BCS7_11815.
Step 5: Butyryl-[acp] + Malonyl-[acyl-carrier protein] => 3-Oxohexanoyl-[acp]. Butyryl-[acp] + Malonyl-[acyl-carrier protein] <=> 3-Oxohexanoyl-[acp] + CO2 + Acyl-carrier protein (R04952, EC 2.3.1.179, 2.3.1.41). Catalysed by 3-oxoacyl-[acyl-carrier-protein] synthase I: BCS7_14320; 3-oxoacyl-[acyl-carrier-protein] synthase II: BCS7_12540.
Step 6: 3-Oxohexanoyl-[acp] <=> (3R)-3-Hydroxyhexanoyl-[acyl-carrier protein]. (3R)-3-Hydroxyhexanoyl-[acyl-carrier protein] + NADP+ <=> 3-Oxohexanoyl-[acp] + NADPH + H+ (R04953, EC 1.1.1.100). Catalysed by 3-oxoacyl-[acyl-carrier protein] reductase: fabG.
Step 7: (3R)-3-Hydroxyhexanoyl-[acyl-carrier protein] <=> trans-Hex-2-enoyl-[acp]. (3R)-3-Hydroxyhexanoyl-[acyl-carrier protein] <=> trans-Hex-2-enoyl-[acp] + H2O (R04954, EC 4.2.1.59). Catalysed by 3-hydroxyacyl-[acyl-carrier protein] dehydratase / trans-2-decenoyl-[acyl-carrier protein] isomerase: BCS7_12790; 3-hydroxyacyl-[acyl-carrier-protein] dehydratase: BCS7_05055.
Step 8: trans-Hex-2-enoyl-[acp] <=> Hexanoyl-[acp]. Hexanoyl-[acp] + NAD+ <=> trans-Hex-2-enoyl-[acp] + NADH + H+ (R04955, EC 1.3.1.9). Catalysed by enoyl-[acyl-carrier protein] reductase I: BCS7_11815. Alternatively: Hexanoyl-[acp] + NADP+ <=> trans-Hex-2-enoyl-[acp] + NADPH + H+ (R04956, EC 1.3.1.10). Catalysed by enoyl-[acyl-carrier protein] reductase I: BCS7_11815.
Step 9: Hexanoyl-[acp] + Malonyl-[acyl-carrier protein] => 3-Oxooctanoyl-[acp]. Hexanoyl-[acp] + Malonyl-[acyl-carrier protein] <=> 3-Oxooctanoyl-[acp] + CO2 + Acyl-carrier protein (R04957, EC 2.3.1.179, 2.3.1.41). Catalysed by 3-oxoacyl-[acyl-carrier-protein] synthase I: BCS7_14320; 3-oxoacyl-[acyl-carrier-protein] synthase II: BCS7_12540.
Step 10: 3-Oxooctanoyl-[acp] <=> (3R)-3-Hydroxyoctanoyl-[acyl-carrier protein]. (3R)-3-Hydroxyoctanoyl-[acyl-carrier protein] + NADP+ <=> 3-Oxooctanoyl-[acp] + NADPH + H+ (R04536, EC 1.1.1.100). Catalysed by 3-oxoacyl-[acyl-carrier protein] reductase: fabG.
Step 11: (3R)-3-Hydroxyoctanoyl-[acyl-carrier protein] <=> trans-Oct-2-enoyl-[acp]. (3R)-3-Hydroxyoctanoyl-[acyl-carrier protein] <=> trans-Oct-2-enoyl-[acp] + H2O (R04537, EC 4.2.1.59). Catalysed by 3-hydroxyacyl-[acyl-carrier protein] dehydratase / trans-2-decenoyl-[acyl-carrier protein] isomerase: BCS7_12790; 3-hydroxyacyl-[acyl-carrier-protein] dehydratase: BCS7_05055.
Step 12: trans-Oct-2-enoyl-[acp] <=> Octanoyl-[acp]. Octanoyl-[acp] + NAD+ <=> trans-Oct-2-enoyl-[acp] + NADH + H+ (R04958, EC 1.3.1.9). Catalysed by enoyl-[acyl-carrier protein] reductase I: BCS7_11815. Alternatively: Octanoyl-[acp] + NADP+ <=> trans-Oct-2-enoyl-[acp] + NADPH + H+ (R04959, EC 1.3.1.10). Catalysed by enoyl-[acyl-carrier protein] reductase I: BCS7_11815.
Step 13: Octanoyl-[acp] + Malonyl-[acyl-carrier protein] => 3-Oxodecanoyl-[acp]. Octanoyl-[acp] + Malonyl-[acyl-carrier protein] <=> 3-Oxodecanoyl-[acp] + CO2 + Acyl-carrier protein (R04960, EC 2.3.1.179, 2.3.1.41). Catalysed by 3-oxoacyl-[acyl-carrier-protein] synthase I: BCS7_14320; 3-oxoacyl-[acyl-carrier-protein] synthase II: BCS7_12540.
Step 14: 3-Oxodecanoyl-[acp] <=> (3R)-3-Hydroxydecanoyl-[acyl-carrier protein]. (3R)-3-Hydroxydecanoyl-[acyl-carrier protein] + NADP+ <=> 3-Oxodecanoyl-[acp] + NADPH (R04534, EC 1.1.1.100). Catalysed by 3-oxoacyl-[acyl-carrier protein] reductase: fabG.
Step 15: (3R)-3-Hydroxydecanoyl-[acyl-carrier protein] <=> trans-Dec-2-enoyl-[acp]. (3R)-3-Hydroxydecanoyl-[acyl-carrier protein] <=> trans-Dec-2-enoyl-[acp] + H2O (R04535, EC 4.2.1.59). Catalysed by 3-hydroxyacyl-[acyl-carrier protein] dehydratase / trans-2-decenoyl-[acyl-carrier protein] isomerase: BCS7_12790; 3-hydroxyacyl-[acyl-carrier-protein] dehydratase: BCS7_05055.
Step 16: trans-Dec-2-enoyl-[acp] <=> Decanoyl-[acp]. Decanoyl-[acp] + NAD+ <=> trans-Dec-2-enoyl-[acp] + NADH + H+ (R04961, EC 1.3.1.9). Catalysed by enoyl-[acyl-carrier protein] reductase I: BCS7_11815. Alternatively: Decanoyl-[acp] + NADP+ <=> trans-Dec-2-enoyl-[acp] + NADPH + H+ (R04962, EC 1.3.1.10). Catalysed by enoyl-[acyl-carrier protein] reductase I: BCS7_11815.
Step 17: Decanoyl-[acp] + Malonyl-[acyl-carrier protein] => 3-Oxododecanoyl-[acp]. Decanoyl-[acp] + Malonyl-[acyl-carrier protein] <=> 3-Oxododecanoyl-[acp] + CO2 + Acyl-carrier protein (R04963, EC 2.3.1.179, 2.3.1.41). Catalysed by 3-oxoacyl-[acyl-carrier-protein] synthase I: BCS7_14320; 3-oxoacyl-[acyl-carrier-protein] synthase II: BCS7_12540.
Step 18: 3-Oxododecanoyl-[acp] <=> (3R)-3-Hydroxydodecanoyl-[acyl-carrier protein]. (3R)-3-Hydroxydodecanoyl-[acyl-carrier protein] + NADP+ <=> 3-Oxododecanoyl-[acp] + NADPH + H+ (R04964, EC 1.1.1.100). Catalysed by 3-oxoacyl-[acyl-carrier protein] reductase: fabG.
Step 19: (3R)-3-Hydroxydodecanoyl-[acyl-carrier protein] <=> trans-Dodec-2-enoyl-[acp]. (3R)-3-Hydroxydodecanoyl-[acyl-carrier protein] <=> trans-Dodec-2-enoyl-[acp] + H2O (R04965, EC 4.2.1.59). Catalysed by 3-hydroxyacyl-[acyl-carrier protein] dehydratase / trans-2-decenoyl-[acyl-carrier protein] isomerase: BCS7_12790; 3-hydroxyacyl-[acyl-carrier-protein] dehydratase: BCS7_05055.
Step 20: trans-Dodec-2-enoyl-[acp] <=> Dodecanoyl-[acyl-carrier protein]. Dodecanoyl-[acyl-carrier protein] + NAD+ <=> trans-Dodec-2-enoyl-[acp] + NADH + H+ (R04724, EC 1.3.1.9). Catalysed by enoyl-[acyl-carrier protein] reductase I: BCS7_11815. Alternatively: Dodecanoyl-[acyl-carrier protein] + NADP+ <=> trans-Dodec-2-enoyl-[acp] + NADPH + H+ (R04725, EC 1.3.1.10). Catalysed by enoyl-[acyl-carrier protein] reductase I: BCS7_11815.
Step 21: Dodecanoyl-[acyl-carrier protein] + Malonyl-[acyl-carrier protein] => 3-Oxotetradecanoyl-[acp]. Dodecanoyl-[acyl-carrier protein] + Malonyl-[acyl-carrier protein] <=> 3-Oxotetradecanoyl-[acp] + CO2 + Acyl-carrier protein (R04726, EC 2.3.1.179, 2.3.1.41). Catalysed by 3-oxoacyl-[acyl-carrier-protein] synthase I: BCS7_14320; 3-oxoacyl-[acyl-carrier-protein] synthase II: BCS7_12540.
Step 22: 3-Oxotetradecanoyl-[acp] <=> (3R)-3-Hydroxytetradecanoyl-[acyl-carrier protein]. (3R)-3-Hydroxytetradecanoyl-[acyl-carrier protein] + NADP+ <=> 3-Oxotetradecanoyl-[acp] + NADPH + H+ (R04566, EC 1.1.1.100). Catalysed by 3-oxoacyl-[acyl-carrier protein] reductase: fabG.
Step 23: (3R)-3-Hydroxytetradecanoyl-[acyl-carrier protein] <=> trans-Tetradec-2-enoyl-[acp]. (3R)-3-Hydroxytetradecanoyl-[acyl-carrier protein] <=> trans-Tetradec-2-enoyl-[acp] + H2O (R04568, EC 4.2.1.59). Catalysed by 3-hydroxyacyl-[acyl-carrier protein] dehydratase / trans-2-decenoyl-[acyl-carrier protein] isomerase: BCS7_12790; 3-hydroxyacyl-[acyl-carrier-protein] dehydratase: BCS7_05055.
Step 24: trans-Tetradec-2-enoyl-[acp] <=> Tetradecanoyl-[acp]. Tetradecanoyl-[acp] + NAD+ <=> trans-Tetradec-2-enoyl-[acp] + NADH + H+ (R04966, EC 1.3.1.9). Catalysed by enoyl-[acyl-carrier protein] reductase I: BCS7_11815. Alternatively: Tetradecanoyl-[acp] + NADP+ <=> trans-Tetradec-2-enoyl-[acp] + NADPH + H+ (R04967, EC 1.3.1.10). Catalysed by enoyl-[acyl-carrier protein] reductase I: BCS7_11815.
Step 25: Tetradecanoyl-[acp] + Malonyl-[acyl-carrier protein] => 3-Oxohexadecanoyl-[acp]. Tetradecanoyl-[acp] + Malonyl-[acyl-carrier protein] <=> 3-Oxohexadecanoyl-[acp] + CO2 + Acyl-carrier protein (R04968, EC 2.3.1.179, 2.3.1.41). Catalysed by 3-oxoacyl-[acyl-carrier-protein] synthase I: BCS7_14320; 3-oxoacyl-[acyl-carrier-protein] synthase II: BCS7_12540.
Step 26: 3-Oxohexadecanoyl-[acp] <=> (3R)-3-Hydroxypalmitoyl-[acyl-carrier protein]. (3R)-3-Hydroxypalmitoyl-[acyl-carrier protein] + NADP+ <=> 3-Oxohexadecanoyl-[acp] + NADPH + H+ (R04543, EC 1.1.1.100). Catalysed by 3-oxoacyl-[acyl-carrier protein] reductase: fabG.
Step 27: (3R)-3-Hydroxypalmitoyl-[acyl-carrier protein] <=> trans-Hexadec-2-enoyl-[acp]. (3R)-3-Hydroxypalmitoyl-[acyl-carrier protein] <=> trans-Hexadec-2-enoyl-[acp] + H2O (R04544, EC 4.2.1.59). Catalysed by 3-hydroxyacyl-[acyl-carrier protein] dehydratase / trans-2-decenoyl-[acyl-carrier protein] isomerase: BCS7_12790; 3-hydroxyacyl-[acyl-carrier-protein] dehydratase: BCS7_05055.
Step 28: trans-Hexadec-2-enoyl-[acp] <=> Hexadecanoyl-[acp]. Hexadecanoyl-[acp] + NAD+ <=> trans-Hexadec-2-enoyl-[acp] + NADH + H+ (R04969, EC 1.3.1.9). Catalysed by enoyl-[acyl-carrier protein] reductase I: BCS7_11815. Alternatively: Hexadecanoyl-[acp] + NADP+ <=> trans-Hexadec-2-enoyl-[acp] + NADPH + H+ (R04970, EC 1.3.1.10). Catalysed by enoyl-[acyl-carrier protein] reductase I: BCS7_11815.

Reaction sequence 2 (genes listed for only part of it)
Step 1: Acetyl-CoA <=> Malonyl-CoA. ATP + Acetyl-CoA + HCO3- <=> ADP + Orthophosphate + Malonyl-CoA (R00742, EC 6.4.1.2). Catalysed by acetyl-CoA carboxylase, biotin carboxylase subunit: BCS7_01285; acetyl-CoA carboxylase carboxyl transferase subunit alpha: BCS7_05080; acetyl-CoA carboxylase carboxyl transferase subunit beta: BCS7_14280; acetyl-CoA carboxylase biotin carboxyl carrier protein: BCS7_01290.
Step 2: Malonyl-CoA => Malonyl-[acyl-carrier protein]. Malonyl-CoA + Acyl-carrier protein <=> CoA + Malonyl-[acyl-carrier protein] (R01626, EC 2.3.1.39). Catalysed by [acyl-carrier-protein] S-malonyltransferase: BCS7_12555.
Step 3: From the substrate of step 1: Acetyl-CoA => Acetyl-[acyl-carrier protein]. Reaction R01624. No gene is listed for this step.
Step 4: Acetyl-[acyl-carrier protein] + Malonyl-[acyl-carrier protein] => Acetoacetyl-[acp]. Reaction R04355 (BCS7_14320, BCS7_12540), as in step 1 of reaction sequence 1.
Alternative to steps 3-4: Acetyl-CoA + Malonyl-[acyl-carrier protein] => Acetoacetyl-[acp]. Acetyl-CoA + Malonyl-[acyl-carrier protein] <=> Acetoacetyl-[acp] + CoA + CO2 (R10707, EC 2.3.1.180). Catalysed by 3-oxoacyl-[acyl-carrier-protein] synthase III: BCS7_00340, BCS7_12560.

Further reactions
Hexadecanoic acid => Palmitoyl-CoA. ATP + Hexadecanoic acid + CoA <=> AMP + Palmitoyl-CoA + Diphosphate (R01280, EC 6.2.1.3). Catalysed by long-chain-fatty-acid---CoA ligase: BCS7_10000, BCS7_18065.
Acyl-[acyl-carrier protein] + Malonyl-[acyl-carrier protein] => 3-Oxoacyl-[acyl-carrier protein]. Acyl-[acyl-carrier protein] + Malonyl-[acyl-carrier protein] <=> 3-Oxoacyl-[acyl-carrier protein] + CO2 + Acyl-carrier protein (R02768, EC 2.3.1.179, 2.3.1.41). Catalysed by 3-oxoacyl-[acyl-carrier-protein] synthase I: BCS7_14320; 3-oxoacyl-[acyl-carrier-protein] synthase II: BCS7_12540.
3-Oxoacyl-[acyl-carrier protein] <=> (3R)-3-Hydroxyacyl-[acyl-carrier protein]. (3R)-3-Hydroxyacyl-[acyl-carrier protein] + NADP+ <=> 3-Oxoacyl-[acyl-carrier protein] + NADPH + H+ (R02767, EC 1.1.1.100). Catalysed by 3-oxoacyl-[acyl-carrier protein] reductase: fabG.
(3R)-3-Hydroxyacyl-[acyl-carrier protein] <=> trans-2,3-Dehydroacyl-[acyl-carrier protein]. (3R)-3-Hydroxyacyl-[acyl-carrier protein] <=> trans-2,3-Dehydroacyl-[acyl-carrier protein] + H2O (R10208, EC 4.2.1.59). Catalysed by 3-hydroxyacyl-[acyl-carrier protein] dehydratase / trans-2-decenoyl-[acyl-carrier protein] isomerase: BCS7_12790; 3-hydroxyacyl-[acyl-carrier-protein] dehydratase: BCS7_05055.
trans-2,3-Dehydroacyl-[acyl-carrier protein] <=> Acyl-[acyl-carrier protein]. Acyl-[acyl-carrier protein] + NAD+ <=> trans-2,3-Dehydroacyl-[acyl-carrier protein] + NADH + H+ (R01403, EC 1.3.1.9). Catalysed by enoyl-[acyl-carrier protein] reductase I: BCS7_11815.
trans-2,3-Dehydroacyl-[acyl-carrier protein] <=> Acyl-[acyl-carrier protein]. Acyl-[acyl-carrier protein] + NADP+ <=> trans-2,3-Dehydroacyl-[acyl-carrier protein] + NADPH + H+ (R01404, EC 1.3.1.10). Catalysed by enoyl-[acyl-carrier protein] reductase I: BCS7_11815.
Hexadecanoyl-[acp] + Malonyl-[acyl-carrier protein] => 3-Oxostearoyl-[acp]. Hexadecanoyl-[acp] + Malonyl-[acyl-carrier protein] <=> 3-Oxostearoyl-[acp] + Acyl-carrier protein + CO2 (R07762, EC 2.3.1.179, 2.3.1.41). Catalysed by 3-oxoacyl-[acyl-carrier-protein] synthase I: BCS7_14320; 3-oxoacyl-[acyl-carrier-protein] synthase II: BCS7_12540.
3-Oxostearoyl-[acp] <=> (3R)-3-Hydroxyoctadecanoyl-[acyl-carrier protein]. 3-Oxostearoyl-[acp] + NADPH + H+ <=> (3R)-3-Hydroxyoctadecanoyl-[acyl-carrier protein] + NADP+ (R07763, EC 1.1.1.100). Catalysed by 3-oxoacyl-[acyl-carrier protein] reductase: fabG.
(3R)-3-Hydroxyoctadecanoyl-[acyl-carrier protein] <=> (2E)-Octadecenoyl-[acp]. (3R)-3-Hydroxyoctadecanoyl-[acyl-carrier protein] <=> (2E)-Octadecenoyl-[acp] + H2O (R07764, EC 2.3.1.-, 4.2.1.-). Catalysed by 3-hydroxyacyl-[acyl-carrier-protein] dehydratase: BCS7_05055.
(2E)-Octadecenoyl-[acp] <=> Octadecanoyl-[acyl-carrier protein]. (2E)-Octadecenoyl-[acp] + NADH + H+ <=> Octadecanoyl-[acyl-carrier protein] + NAD+ (R07765, EC 1.3.1.9). Catalysed by enoyl-[acyl-carrier protein] reductase I: BCS7_11815.
trans-Dec-2-enoyl-[acp] <=> cis-Dec-3-enoyl-[acp] (R07639, EC 5.3.3.14). Catalysed by 3-hydroxyacyl-[acyl-carrier protein] dehydratase / trans-2-decenoyl-[acyl-carrier protein] isomerase: BCS7_12790.
Long-chain fatty acid => Long-chain acyl-CoA. ATP + Long-chain fatty acid + CoA <=> AMP + Diphosphate + Long-chain acyl-CoA (R00390, EC 6.2.1.3). Catalysed by long-chain-fatty-acid---CoA ligase: BCS7_10000, BCS7_18065.

Other genes on the map
BCS7_12545: acyl carrier protein [K02078]

The pathway described above: Fatty acid biosynthesis - Pectobacterium odoriferum
KEGG pathway pcv00061
Class: Metabolism > Lipid metabolism

Modules complete in this genome
beta-Oxidation, acyl-CoA synthesis (M00086)
Fatty acid biosynthesis, initiation (M00082)
Fatty acid biosynthesis, elongation (M00083)
